Organism: Piromyces finnis. Proteins placed by automatic annotation (unreviewed entries).

Sub-pathway: L-valine from pyruvate
Step 1 of 4: acetolactate synthase (EC 2.2.1.6). Genes: BCR36DRAFT_397107 (A0A1Y1VC65), BCR36DRAFT_282025 (A0A1Y1VIA3), BCR36DRAFT_316615 (A0A1Y1VMK7)
  2 pyruvate + H(+) = (2S)-2-acetolactate + CO2 [RHEA:25249]
Step 3 of 4: dihydroxy-acid dehydratase (EC 4.2.1.9). Genes: BCR36DRAFT_586336 (A0A1Y1UZQ0)
  (2R,3R)-2,3-dihydroxy-3-methylpentanoate = (S)-3-methyl-2-oxopentanoate + H2O [RHEA:27694]
  (2R)-2,3-dihydroxy-3-methylbutanoate = 3-methyl-2-oxobutanoate + H2O [RHEA:24809]

Not placed at a step:
Other members. Genes: BCR36DRAFT_587705 (A0A1Y1UV62), BCR36DRAFT_374841 (A0A1Y1UVG1), BCR36DRAFT_343188 (A0A1Y1VLA7), BCR36DRAFT_579790 (A0A1Y1VLZ1)

Pathway: L-valine biosynthesis (amino-acid biosynthesis) in Piromyces finnis.
